EMBL GEMs Shewanella sediminis HAW EB3: 4 hydroxyphenylacetate catabolism
Organism: Shewanella sediminis HAW EB3
4 reactions and 1 gene.
The model file names no subsystems; reactions are grouped by the subsystem or pathway that their identifiers have in BiGG, VMH, KEGG or MetaCyc, so a group may be only a fragment of its pathway.

1. 3 4 dihydroxyphenylacetate 2 3 dioxygenase, EC 1.13.11.15
   O2 + 3-4-Dihydroxyphenylacetate -> H+ + 2-Hydroxy-5-carboxymethylmuconate-Semialdehyde  (cytosol)

2. 4 carboxy 2 hydroxymuconate 6 semialdehyde dehydrogenase, EC 1.2.1.60
   H2O + NAD+ + 2-Hydroxy-5-carboxymethylmuconate-Semialdehyde -> 2 H+ + NADH + 5-Carboxymethyl-2-hydroxymuconate  (cytosol)

3. 5 carboxymethyl 2 hydroxymuconate delta isomerase, EC 5.3.3.10
   5-Carboxymethyl-2-hydroxymuconate -> 5-Carboxy-2-oxohept-3-enedioate  (cytosol)

4. 5 carboxy 2 oxohept 3 enedioate decarboxylation
   H+ + 5-Carboxy-2-oxohept-3-enedioate -> CO2 + 2-Hydroxyhepta-2-4-dienedioate  (cytosol)
   Genes: WP_012142212.1